# Protein modification > glycosylation > N-linked glycosylation > dolichol-phosphate-linked oligosaccharide precursor assembly > flippase (RFT1)

Organism: Daucus carota
Source: MapMan bin assignment (PLAZA 5.0)

Genes assigned to this bin (1):
- DCAR_009449

Identifier: 18.1.1.4.12
Parent bin: Protein modification > glycosylation > N-linked glycosylation > dolichol-phosphate-linked oligosaccharide precursor assembly
